# RABGAP1
Organism: Homo sapiens
Evidence: text mining, prediction, high-throughput screens or automatic expansion of pathway diagrams; not curated as such by hand
Identifier: Q9Y3P9
Protein name: Rab GTPase-activating protein 1

Text-mined or predicted regulation:
1. HIF1A (Hypoxia-inducible factor 1-alpha) regulates transcription of RABGAP1 [PAZAR, DoRothEA confidence D; PMID 21447827]
2. Transcription factors without a cited paper, each regulates transcription of RABGAP1: CEBPA, CTCF, E2F1, EGR1, ESR1, ETS1, FOS, FOXA1, GATA2, GATA3, HNF4A, SOX2, SPI1, STAT1, TAL1, ZNF263 [PAZAR, DoRothEA confidence D]; LEF1, MBD1, ZNF384 [ReMap, DoRothEA confidence D]